Organism: Arabidopsis thaliana
Source: MapMan bin assignment (MapMan store resource 532)

Genes assigned to this bin (1):
- VIP5 (plus-3 domain-containing protein)

MapMan bin: RNA biosynthesis > RNA polymerase II-dependent transcription > transcription elongation > PAF1C transcription initiation and elongation complex > component VIP5/RTF1
Identifier: 15.3.5.1.3
Parent bin: RNA biosynthesis > RNA polymerase II-dependent transcription > transcription elongation > PAF1C transcription initiation and elongation complex
